Organism: Streptomyces himastatinicus ATCC 53653. Proteins placed by automatic annotation (unreviewed entries).

Sub-pathway: D-glyceraldehyde 3-phosphate and beta-D-fructose 6-phosphate from D-ribose 5-phosphate and D-xylulose 5-phosphate (non-oxidative stage)
Step 2 of 3: transaldolase (EC 2.2.1.2). Genes: tal (SSOG_06722, D9WAR7)
  D-sedoheptulose 7-phosphate + D-glyceraldehyde 3-phosphate = D-erythrose 4-phosphate + beta-D-fructose 6-phosphate [RHEA:17053]

Sub-pathway: D-ribulose 5-phosphate from D-glucose 6-phosphate (oxidative stage)
Step 1 of 3: glucose-6-phosphate dehydrogenase (NADP(+)) (EC 1.1.1.49); glucose-6-phosphate dehydrogenase [NAD(P)(+)] (EC 1.1.1.363). Genes: zwf (SSOG_06721, D9WAR6)
  D-glucose 6-phosphate + NADP(+) = 6-phospho-D-glucono-1,5-lactone + NADPH + H(+) [RHEA:15841]
Step 3 of 3: phosphogluconate dehydrogenase (NADP(+)-dependent, decarboxylating) (EC 1.1.1.44). Genes: SSOG_08486 (D9W7J2)
  6-phospho-D-gluconate + NADP(+) = D-ribulose 5-phosphate + CO2 + NADPH [RHEA:10116]

Pathway: pentose phosphate pathway (carbohydrate degradation) in Streptomyces himastatinicus ATCC 53653.
